L-histidine degradation into L-glutamate in Salinimonas iocasae

Class: Amino-acid degradation. Proteins placed by automatic annotation (unreviewed entries).

Sub-pathway: N-formimidoyl-L-glutamate from L-histidine
Step 1 of 3: histidine ammonia-lyase (EC 4.3.1.3). Genes: hutH (FBQ74_08730, A0A5B7YDQ0)
  L-histidine = trans-urocanate + NH4(+) [RHEA:21232]
Step 2 of 3: urocanate hydratase (EC 4.2.1.49). Genes: hutU (FBQ74_08735, A0A5B7YDC9)
  4-imidazolone-5-propanoate = trans-urocanate + H2O [RHEA:13101]
Step 3 of 3: imidazolonepropionase (EC 3.5.2.7). Genes: hutI (FBQ74_08745, A0A5B7YEC0)
  4-imidazolone-5-propanoate + H2O = N-formimidoyl-L-glutamate [RHEA:23660]

Sub-pathway: L-glutamate from N-formimidoyl-L-glutamate (hydrolase route)
Step 1 of 1: formimidoylglutamase (EC 3.5.3.8). Genes: hutG (FBQ74_08750, A0A5B7YDA3)
  N-formimidoyl-L-glutamate + H2O = formamide + L-glutamate [RHEA:22492]
